# Protein biosynthesis > translation initiation > Pre-Initiation Complex (PIC) module > eIF1 PIC assembly factor activity > assembly factor (eIF1)

Organism: Vaccinium macrocarpon
Source: MapMan bin assignment (PLAZA 5.0)

Genes assigned to this bin (6):
vmacro08622 vmacro09709 vmacro11724 vmacro11761 vmacro12224 vmacro15830

Identifier: 17.4.1.1.1
Parent bin: Protein biosynthesis > translation initiation > Pre-Initiation Complex (PIC) module > eIF1 PIC assembly factor activity
